Glycolysis in Salibacterium qingdaonense

Class: Carbohydrate degradation. Proteins placed by automatic annotation (unreviewed entries).

Sub-pathway: D-glyceraldehyde 3-phosphate and glycerone phosphate from D-glucose
Step 2 of 4: glucose-6-phosphate isomerase (EC 5.3.1.9). Genes: pgi (SAMN04488054_14020, A0A1I4QDX5)
  alpha-D-glucose 6-phosphate = beta-D-fructose 6-phosphate [RHEA:11816]
Step 3 of 4: 6-phosphofructokinase (EC 2.7.1.11). Genes: pfkA (SAMN04488054_11934, A0A1I4NNT2)
  beta-D-fructose 6-phosphate + ATP = beta-D-fructose 1,6-bisphosphate + ADP + H(+) [RHEA:16109]
Step 4 of 4: fructose-bisphosphate aldolase (EC 4.1.2.13). Genes: fda (SAMN04488054_10576, A0A1I4KL84)
  beta-D-fructose 1,6-bisphosphate = D-glyceraldehyde 3-phosphate + dihydroxyacetone phosphate [RHEA:14729]

Sub-pathway: D-glyceraldehyde 3-phosphate from glycerone phosphate
Step 1 of 1: triose-phosphate isomerase (EC 5.3.1.1). Genes: tpiA (SAMN04488054_10616, A0A1I4KVP7), tpiA (SAMN04488054_12233, A0A1I4P2B9)
  D-glyceraldehyde 3-phosphate = dihydroxyacetone phosphate [RHEA:18585]

Sub-pathway: pyruvate from D-glyceraldehyde 3-phosphate
Step 2 of 5: phosphoglycerate kinase (EC 2.7.2.3). Genes: pgk (SAMN04488054_10617, A0A1I4KVV9)
  (2R)-3-phosphoglycerate + ATP = (2R)-3-phospho-glyceroyl phosphate + ADP [RHEA:14801]
Step 3 of 5: phosphoglycerate mutase (2,3-diphosphoglycerate-dependent) (EC 5.4.2.11); phosphoglycerate mutase (2,3-diphosphoglycerate-independent) (EC 5.4.2.12). Genes: gpmI (SAMN04488054_10615, A0A1I4KW49)
  (2R)-2-phosphoglycerate = (2R)-3-phosphoglycerate [RHEA:15901]
Step 4 of 5: phosphopyruvate hydratase (EC 4.2.1.11). Genes: eno (SAMN04488054_10614, A0A1I4KVS0)
  (2R)-2-phosphoglycerate = phosphoenolpyruvate + H2O [RHEA:10164]
Step 5 of 5: pyruvate kinase (EC 2.7.1.40). Genes: SAMN04488054_11935 (A0A1I4NPG2)
  pyruvate + ATP = phosphoenolpyruvate + ADP + H(+) [RHEA:18157]

Not placed at a step:
Other members. Genes: SAMN04488054_101204 (A0A1I4I4L0), SAMN04488054_11838 (A0A1I4NIQ3)
